# Xylella fastidiosa subsp. multiplex Red Oak 2

Carbohydrate-active enzymes of this genome, by CAZy family (locus or protein name [GenBank protein]).
Taxonomy ID: 644357
Lineage: cellular organisms; Bacteria; Pseudomonadati; Pseudomonadota; Gammaproteobacteria; Lysobacterales; Lysobacteraceae; Xylella; Xylella fastidiosa
Glycoside Hydrolases (GH) in 26 proteins; GlycosylTransferases (GT) in 28 proteins; Carbohydrate Esterases (CE) in 2 proteins; Carbohydrate-Binding Modules (CBM) in 4 proteins

GH2
  IUD24_09365 [QPB99969.1]
GH3
  IUD24_08430 (BglX) [QPB99806.1]
  IUD24_04415 [QPC01192.1]
  IUD24_09370 [QPB99970.1]
  IUD24_07110 (NagZ) [QPB99576.1]
GH5
  IUD24_10560 [QPC00168.1]
GH5+CBM63
  IUD24_09525 [QPB99997.1]
GH6+CBM2
  IUD24_02760 [QPC01169.1]
GH18
  IUD24_09355 [QPB99967.1]
GH20
  IUD24_09360 [QPB99968.1]
GH23
  IUD24_03320 [QPC01175.1]
  IUD24_09095 [QPB99921.1]
GH24
  IUD24_06120 [QPB99406.1]
  IUD24_05380 [QPC01125.1]
  IUD24_06925 [QPB99545.1]
  IUD24_04255 [QPC00946.1]
  IUD24_01945 [QPC00547.1]
GH28
  IUD24_07605 [QPB99663.1]
GH29
  IUD24_10585 [QPC00172.1]
  IUD24_00375 [QPC00283.1]
GH35
  IUD24_09390 [QPB99972.1]
GH92
  IUD24_09385 [QPB99971.1]
GH103
  IUD24_06455 (MltB) [QPB99461.1]
GH144
  IUD24_07505 [QPC01246.1]
GH186
  IUD24_10460 [QPC00148.1]
GHnc
  IUD24_06460 [QPB99462.1]
GT2
  IUD24_05825 [QPC01219.1]
  IUD24_07955 [QPB99723.1]
  IUD24_04560 [QPC00995.1]
  IUD24_05875 (MdoH) [QPB99360.1]
  IUD24_05820 [QPB99353.1]
  IUD24_06850 [QPB99533.1]
  IUD24_00690 [QPC00336.1]
GT4
  IUD24_09225 [QPB99943.1]
  IUD24_07145 [QPB99583.1]
  IUD24_03765 [QPC00860.1]
  IUD24_09195 [QPB99938.1]
  IUD24_00355 [QPC00280.1]
GT4+GT4
  IUD24_09185 [QPB99936.1]
  IUD24_07975 [QPB99726.1]
GT9
  IUD24_06335 [QPB99440.1]
GT19
  IUD24_01605 (LpxB) [QPC00492.1]
GT26
  IUD24_07130 [QPB99580.1]
GT28
  IUD24_09580 (MurG) [QPC00009.1]
GT30
  IUD24_00370 (WaaA) [QPC01132.1]
GT51
  IUD24_05775 (MtgA) [QPB99346.1]
  IUD24_08730 [QPB99858.1]
  IUD24_09200 (MrcB) [QPC01271.1]
  IUD24_06685 (PbpC) [QPB99503.1]
GT70
  IUD24_07135 [QPB99581.1]
GT119
  IUD24_09585 (FtsW) [QPC01275.1]
  IUD24_03135 (RodA) [QPC00746.1]
GT121
  IUD24_04555 [QPC00994.1]
  IUD24_00360 [QPC00281.1]
CE9
  IUD24_03745 (NagA) [QPC00856.1]
CE11
  IUD24_09545 [QPC00002.1]
CBM50
  IUD24_09320 [QPB99961.1]
  IUD24_09020 [QPB99906.1]